Organism: Thiomicrospira cyclica ALM1. Proteins placed by automatic annotation (unreviewed entries).

Sub-pathway: malonyl-CoA from acetyl-CoA
Step 1 of 1: biotin carboxylase (EC 6.3.4.14). Genes: Thicy_0395 (F6DAS6)
  N(6)-biotinyl-L-lysyl-[protein] + hydrogencarbonate + ATP = N(6)-carboxybiotinyl-L-lysyl-[protein] + ADP + phosphate + H(+) [RHEA:13501]
Step 1 of 1: acetyl-CoA carboxytransferase (EC 2.1.3.15). Genes: accD (Thicy_0625, F6DC11), accA (Thicy_0707, F6DC93)
  N(6)-carboxybiotinyl-L-lysyl-[protein] + acetyl-CoA = N(6)-biotinyl-L-lysyl-[protein] + malonyl-CoA [RHEA:54728]

Pathway: malonyl-CoA biosynthesis (lipid metabolism) in Thiomicrospira cyclica ALM1.
